Organism: Brachypodium distachyon
Source: MapMan bin assignment (PLAZA 5.0)

Genes assigned to this bin (4):
- LOC100827100 (SAC3 family protein C)
- LOC100833373 (SAC3 family protein A)
- LOC100838342 (SAC3 family protein B)
- LOC100846499 (SAC3 family protein A)

MapMan bin: RNA processing > messenger ribonucleoparticle (mRNP) export > TREX-2 mRNP trafficking complex > scaffold component GANP/SAC3
Identifier: 16.10.2.1
Parent bin: RNA processing > messenger ribonucleoparticle (mRNP) export > TREX-2 mRNP trafficking complex
